Organism: Capsicum annuum
Source: MapMan bin assignment (PLAZA 5.0)

Genes assigned to this bin (3):
- CAN.G584.24
- CAN.G588.24
- CAN.G1001.27

MapMan bin: Enzyme classification > EC_5 isomerases > EC_5.3 intramolecular oxidoreductase
Identifier: 50.5.3
Parent bin: Enzyme classification > EC_5 isomerases
